Fatty acid biosynthesis in Kluyvera genomosp. 3

Class: Lipid metabolism. Proteins placed by automatic annotation (unreviewed entries).

Member: enoyl-[acyl-carrier-protein] reductase (NADH) (EC 1.3.1.9). Genes: fabI (GY169_13305, A0A6G9RP36)
  a 2,3-saturated acyl-[ACP] + NAD(+) = a (2E)-enoyl-[ACP] + NADH + H(+) [RHEA:10240]
Member: enoyl-[acyl-carrier-protein] reductase (NADH) (EC 1.3.1.9); trans-2-enoyl-CoA reductase (NAD(+)) (EC 1.3.1.44). Genes: fabV (GY169_22705, A0A6G9RU20)
  a 2,3-saturated acyl-[ACP] + NAD(+) = a (2E)-enoyl-[ACP] + NADH + H(+) [RHEA:10240]
  a 2,3-saturated acyl-CoA + NAD(+) = a (2E)-enoyl-CoA + NADH + H(+) [RHEA:18177]
Member: beta-ketoacyl-[acyl-carrier-protein] synthase III (EC 2.3.1.180). Genes: fabH (GY169_14620, A0A6G9RMA8)
  malonyl-[ACP] + acetyl-CoA + H(+) = 3-oxobutanoyl-[ACP] + CO2 + CoA [RHEA:12080]
Member: 3-hydroxyacyl-[acyl-carrier-protein] dehydratase (EC 4.2.1.59); trans-2-decenoyl-[acyl-carrier-protein] isomerase (EC 5.3.3.14). Genes: fabA (GY169_15530, A0A248KJL1)
  a (3R)-hydroxyacyl-[ACP] = a (2E)-enoyl-[ACP] + H2O [RHEA:13097]
  (3R)-hydroxydecanoyl-[ACP] = (2E)-decenoyl-[ACP] + H2O [RHEA:41860]
  (2E)-decenoyl-[ACP] = (3Z)-decenoyl-[ACP] [RHEA:23568]
Member: 3-oxoacyl-[acyl-carrier-protein] reductase (EC 1.1.1.100). Genes: fabG (GY169_14610, A0A248KIH6)
  a (3R)-hydroxyacyl-[ACP] + NADP(+) = a 3-oxoacyl-[ACP] + NADPH + H(+) [RHEA:17397]
Member: beta-ketoacyl-[acyl-carrier-protein] synthase I (EC 2.3.1.41). Genes: fabB (GY169_06960, A0A6G9RHY0)
  a fatty acyl-[ACP] + malonyl-[ACP] + H(+) = a 3-oxoacyl-[ACP] + holo-[ACP] + CO2 [RHEA:22836]
  (3Z)-decenoyl-[ACP] + malonyl-[ACP] + H(+) = 3-oxo-(5Z)-dodecenoyl-[ACP] + holo-[ACP] + CO2 [RHEA:54940]
Member: beta-ketoacyl-[acyl-carrier-protein] synthase I (EC 2.3.1.41); beta-ketoacyl-[acyl-carrier-protein] synthase II (EC 2.3.1.179). Genes: fabF (GY169_14600, A0A6G9RMJ2)
  a fatty acyl-[ACP] + malonyl-[ACP] + H(+) = a 3-oxoacyl-[ACP] + holo-[ACP] + CO2 [RHEA:22836]
  (9Z)-hexadecenoyl-[ACP] + malonyl-[ACP] + H(+) = 3-oxo-(11Z)-octadecenoyl-[ACP] + holo-[ACP] + CO2 [RHEA:55040]
Member: [acyl-carrier-protein] S-malonyltransferase (EC 2.3.1.39). Genes: mdcH (GY169_02325, A0A6G9RFJ6), fabD (GY169_14615, A0A6G9RQ94)
  holo-[ACP] + malonyl-CoA = malonyl-[ACP] + CoA [RHEA:41792]
Other members. Genes: acpP (GY169_14605, A0A248KL34), accB (GY169_02735, A0A6G9RHH6), GY169_15305 (A0A6G9RM99), GY169_15320 (A0A6G9RP70)
